A KEGG organism pathway
Organism: Ferrigenium kumadai (Prokaryotes > Bacteria > Betaproteobacteria > Ferrigenium)
Derived from the reference map by orthology, which does not show that the pathway is active here.

## Reactions
1D-myo-Inositol 3-phosphate => myo-Inositol. 1D-myo-Inositol 3-phosphate + H2O <=> myo-Inositol + Orthophosphate (R01187, EC 3.1.3.25). Catalysed by myo-inositol-1(or 4)-monophosphatase: FGKAn22_00850, suhB (FGKAn22_06770).
Inositol 1-phosphate => myo-Inositol. Inositol 1-phosphate + H2O <=> myo-Inositol + Orthophosphate (R01185, EC 3.1.3.25). Catalysed by myo-inositol-1(or 4)-monophosphatase: FGKAn22_00850, suhB.
Glycerone phosphate => D-Glyceraldehyde 3-phosphate. D-Glyceraldehyde 3-phosphate <=> Glycerone phosphate (R01015, EC 5.3.1.1). Catalysed by triosephosphate isomerase (TIM): tpiA (FGKAn22_07380).
myo-Inositol 4-phosphate => myo-Inositol. myo-Inositol 4-phosphate + H2O <=> myo-Inositol + Orthophosphate (R01186, EC 3.1.3.25). Catalysed by myo-inositol-1(or 4)-monophosphatase: FGKAn22_00850, suhB.

## Other genes on the map
FGKAn22_24040: acid phosphatase [K21302; EC 3.1.3.64]

## Compounds on the reference map, across all species
Acetyl-CoA; D-Glucose 6-phosphate; Glycerone phosphate; D-Glyceraldehyde 3-phosphate; myo-Inositol; D-Glucuronate; 3-Oxopropanoate; D-Tagaturonate; 1,2-Diacyl-sn-glycerol; 2,4,6/3,5-Pentahydroxycyclohexanone; Inositol 1-phosphate; 1-Phosphatidyl-D-myo-inositol; Phytic acid; 1D-myo-Inositol 1,4-bisphosphate; 1D-myo-Inositol 1,3,4-trisphosphate; D-myo-Inositol 1,4,5-trisphosphate; 1D-myo-Inositol 1,3,4,5-tetrakisphosphate; 1-Phosphatidyl-1D-myo-inositol 4-phosphate; 1D-myo-Inositol 1,3,4,5,6-pentakisphosphate; myo-Inositol 4-phosphate; D-Bornesitol; L-Bornesitol; 1D-myo-Inositol 3-phosphate; D-myo-Inositol 1,3-bisphosphate; D-myo-Inositol 3,4-bisphosphate; 3D-3,5/4-Trihydroxycyclohexane-1,2-dione; 1D-myo-Inositol 1,3,4,6-tetrakisphosphate; 1D-myo-Inositol 3,4,5,6-tetrakisphosphate; 1-Phosphatidyl-1D-myo-inositol 3-phosphate; D-myo-Inositol 1,2,4,5,6-pentakisphosphate; Inositol 1,2,3,5,6-pentakisphosphate; 1-Phosphatidyl-D-myo-inositol 4,5-bisphosphate; Phosphatidylinositol-3,4,5-trisphosphate; scyllo-Inositol; 2-Deoxy-5-keto-D-gluconic acid; 2-Deoxy-5-keto-D-gluconic acid 6-phosphate; 1-Diphosinositol pentakisphosphate; 5-PP-InsP5; 1-Phosphatidyl-1D-myo-inositol 3,4-bisphosphate; 1D-myo-Inositol 1,4,5,6-tetrakisphosphate; 1-Phosphatidyl-1D-myo-inositol 3,5-bisphosphate; 1-Phosphatidyl-1D-myo-inositol 5-phosphate; 5-Deoxy-D-glucuronate; CDP-1L-myo-inositol; Bis(1L-myo-inositol)-3,1'-phosphate 1-phosphate; 1D-chiro-Inositol; 1-Keto-D-chiro-inositol; 1D-myo-Inositol 1,5-bis(diphosphate) 2,3,4,6-tetrakisphosphate; 3-Dehydro-scyllo-inosose; 5-Dehydro-L-gluconate

Name of this pathway: Inositol phosphate metabolism - Ferrigenium kumadai
KEGG pathway fku00562
Class: Metabolism > Carbohydrate metabolism

## Related pathways
Glycolysis / Gluconeogenesis; Citrate cycle (TCA cycle); Pentose and glucuronate interconversions; Glycerophospholipid metabolism
